Osmoregulated periplasmic glucan (OPG) biosynthesis in Pseudomonas fulva 12-X

Class: Glycan metabolism. Proteins placed by automatic annotation (unreviewed entries).

Other members. Genes: opgG (Psefu_3201, F6AA24), opgH (Psefu_3202, F6AA25), Psefu_1145 (F6AC42)
